Organism: Miscanthus sinensis
Source: MapMan bin assignment (PLAZA 5.0)

Genes assigned to this bin (2):
- Misin01G147000
- MisinT480700

MapMan bin: Coenzyme metabolism > chlorophyll metabolism > chlorophyll catabolism > chlorophyll b reductase complex > component NOL
Identifier: 7.13.2.4.2
Parent bin: Coenzyme metabolism > chlorophyll metabolism > chlorophyll catabolism > chlorophyll b reductase complex
